Phenylalanine metabolism in Brachyspira aalborgi PC3714II
Subsystem of AGORA2 Brachyspira aalborgi PC3714II, a genome-scale metabolic model of Brachyspira aalborgi PC3714II, version 2.01. It holds 10 reactions and 12 genes.

1. 3-deoxy-D-arabino-heptulosonate 7-phosphate synthetase (DDPA), EC 4.1.2.15
   D-Erythrose 4-phosphate + H2O + Phosphoenolpyruvate => 2-Dehydro-3-deoxy-D-arabino-heptonate 7-phosphate + phosphate  (cytosol)
   Genes: (Brachyspira_aalborgi_PC3714II__.RAST.CDS.1181 or Brachyspira_aalborgi_PC3714II__.RAST.CDS.2452) and unknown genes

2. 3-dehydroquinate synthase (DHQS), EC 4.2.3.4
   2-Dehydro-3-deoxy-D-arabino-heptonate 7-phosphate => 3-Dehydroquinate + phosphate  (cytosol)
   Genes: Brachyspira_aalborgi_PC3714II__.RAST.CDS.727 or Brachyspira_aalborgi_PC3714II__.RAST.CDS.2029

3. 3-dehydroquinate dehydratase, irreversible (DHQTi), EC 4.2.1.10
   3-Dehydroquinate => 3-Dehydroshikimate + H2O  (cytosol)
   Genes: Brachyspira_aalborgi_PC3714II__.RAST.CDS.150

4. shikimate dehydrogenase (SHK3Dr), EC 1.1.1.25
   3-Dehydroshikimate + H+ + NADPH <=> NADP+ + Shikimate  (cytosol)
   Genes: Brachyspira_aalborgi_PC3714II__.RAST.CDS.151

5. shikimate kinase (SHKK), EC 2.7.1.71
   ATP + Shikimate => ADP + H+ + Shikimate 5-phosphate  (cytosol)
   Genes: Brachyspira_aalborgi_PC3714II__.RAST.CDS.143

6. 3-phosphoshikimate 1-carboxyvinyltransferase (PSCVT), EC 2.5.1.19
   Phosphoenolpyruvate + Shikimate 5-phosphate <=> 5-O-(1-Carboxyvinyl)-3-phosphoshikimate + phosphate  (cytosol)
   Genes: Brachyspira_aalborgi_PC3714II__.RAST.CDS.2009

7. chorismate synthase (CHORS), EC 4.2.3.5
   5-O-(1-Carboxyvinyl)-3-phosphoshikimate => chorismate + phosphate  (cytosol)
   Genes: Brachyspira_aalborgi_PC3714II__.RAST.CDS.227

8. 4-hydroxy-2-oxopentanoate aldolase (HOPNTAL), EC 4.1.3.39
   4-Hydroxy-2-oxopentanoate => Acetaldehyde + Pyruvate  (cytosol)
   Genes: Brachyspira_aalborgi_PC3714II__.RAST.CDS.729

9. Phenylalanine Transaminase (PHETA1), EC 2.6.1.1, 2.6.1.42, 2.6.1.5, 2.6.1.57, 2.6.1.58, 2.6.1.9
   2-Oxoglutarate + L-phenylalanine <=> L-glutamate + keto-phenylpyruvate  (cytosol)
   Genes: unknown gene and Brachyspira_aalborgi_PC3714II__.RAST.CDS.2195

10. prephenate dehydratase (PPNDH), EC 4.2.1.51
   H+ + Prephenate => CO2 + H2O + keto-phenylpyruvate  (cytosol)
   Genes: Brachyspira_aalborgi_PC3714II__.RAST.CDS.144